One subsystem of Gut microbiome atlas model msp_0304, a genome-scale metabolic model of unclassified Bacteroidales [Alistipes] sp. CAG:514 (metagenomic species pangenome msp_0304): 18 reactions.
The model file names no subsystems; reactions are grouped by the subsystem or pathway that their identifiers have in BiGG, VMH, KEGG or MetaCyc, so a group may be only a fragment of its pathway.

1. L-Arginine carboxy-lyase, EC 4.1.1.19
   L-Arginine + H+ -> CO2 + Agmatine  (cytosol)

2. Agmatine iminohydrolase, EC 3.5.3.12
   H2O + Agmatine -> NH3 + N-Carbamoylputrescine  (cytosol)

3. N-Carbamoylputrescine amidohydrolase, EC 3.5.1.53
   H2O + 2 H+ + N-Carbamoylputrescine -> CO2 + NH3 + Putrescine  (cytosol)

4. N2-Acetyl-L-ornithine amidohydrolase, EC 3.5.1.14, 3.5.1.16
   H2O + N-Acetylornithine -> Acetate + Ornithine  (cytosol)

5. Carbamoyl-phosphate:L-ornithine carbamoyltransferase, EC 2.1.3.3
   Ornithine + Carbamoylphosphate -> Phosphate + 2 H+ + Citrulline  (cytosol)

6. L-Arginine,NADPH:oxygen oxidoreductase (nitric-oxide-forming), EC 1.14.13.39
   3 NADPH + 4 O2 + 2 L-Arginine + 3 H+ <-> 4 H2O + 3 NADP + 2 Citrulline + 2 NO  (cytosol)

7. Creatinine amidohydrolase, EC 3.5.2.10
   H2O + Creatinine -> Creatine  (cytosol)

8. 4-Aminobutyraldehyde:NAD+ oxidoreductase, EC 1.2.1.3
   H2O + NADP + 4-Aminobutanal -> NADPH + 2 H+ + GABA  (cytosol)

9. alpha-Aminobutyryl histidine hydrolase, EC 3.4.13.3
   H2O + Homocarnosine <-> L-Histidine + GABA  (cytosol)

10. N2-Acetyl-L-ornithine:2-oxoglutarate aminotransferase, EC 2.6.1.11
   2-Oxoglutarate + N-Acetylornithine <-> L-Glutamate + 2-Acetamido-5-oxopentanoate  (cytosol)

11. Acetyl-CoA:L-glutamate N-acetyltransferase, EC 2.3.1.1
   Acetyl-CoA + L-Glutamate -> CoA + H+ + N-Acetyl-L-glutamate  (cytosol)

12. ATP:N-acetyl-L-glutamate 5-phosphotransferase, EC 2.7.2.8
   ATP + H+ + N-Acetyl-L-glutamate <-> ADP + n-acetylglutamyl-phosphate  (cytosol)

13. N-Acetyl-L-glutamate-5-semialdehyde:NADP+ 5-oxidoreductase, EC 1.2.1.38
   NADP + Phosphate + 2-Acetamido-5-oxopentanoate <-> NADPH + n-acetylglutamyl-phosphate  (cytosol)

14. 4-aminobutanal:NAD+ 1-oxidoreductase, EC 1.2.1.19, 1.2.1.3
   H2O + NAD + 4-Aminobutanal -> NADH + 2 H+ + GABA  (cytosol)

15. N-Methylimidazolidine-2,4-dione amidohydrolase (ATP-hydrolysing), EC 3.5.2.14
   2 H2O + ATP + N-Methylhydantoin -> ADP + Phosphate + 2 H+ + N-Carbamoylsarcosine  (cytosol)

16. N4-Acetylaminobutanal:NAD+ oxidoreductase, EC 1.2.1.3
   H2O + NAD + N4-Acetylaminobutanal -> NADH + 2 H+ + 4-Acetamidobutanoate  (cytosol)

17. rxn05124, EC 1.4.3.-
   H2O + O2 + gamma-L-Glutamylputrescine -> NH3 + H2O2 + gamma-glutamyl-gamma-butyraldehyde  (cytosol)

18. carbamoyl-phosphate:N2-succinyl-L-ornithine carbamoyltransferase, EC 2.1.3.11
   Carbamoylphosphate + N2-Succinyl-L-ornithine <-> Phosphate + N-Succinyl-L-citrulline  (cytosol)

Subsystem: Arginine and proline metabolism